Pyridoxal 5'-phosphate biosynthesis in Naganishia liquefaciens

Class: Cofactor biosynthesis. Proteins placed by automatic annotation (unreviewed entries).

Member: pyridoxal 5'-phosphate synthase (glutamine hydrolyzing) (EC 4.3.3.6). Genes: NliqN6_4008 (A0A8H3TVA8)
  aldehydo-D-ribose 5-phosphate + D-glyceraldehyde 3-phosphate + L-glutamine = pyridoxal 5'-phosphate + L-glutamate + phosphate + 3 H2O + H(+) [RHEA:31507]
